One subsystem of AGORA2 Clostridioides difficile ERR2221119, a genome-scale metabolic model of Clostridioides difficile ERR2221119, version 2.01: 9 reactions and 7 genes.

- apoprotein + CoA => acyl carrier protein + H+ + adenosine 3,5-bismonophosphate(4-) in the cytosol. acyl-carrier protein synthase (EC 2.7.8.7), encoded by ERR2221119.contigs.RAST.CDS.1830.
- 3-methyl-2-oxobutanoate + H2O + 5,10-Methylenetetrahydrofolate => 2-Dehydropantoate + 5,6,7,8-Tetrahydrofolate in the cytosol. 3-methyl-2-oxobutanoate hydroxymethyltransferase (EC 2.1.2.11), encoded by ERR2221119.contigs.RAST.CDS.1905.
- beta-alanine + ATP + (R)-Pantoate => AMP + H+ + (R)-Pantothenate + Diphosphate in the cytosol. pantothenate synthase (EC 6.3.2.1), encoded by ERR2221119.contigs.RAST.CDS.1904.
- ATP + (R)-Pantothenate => D-4-Phosphopantothenate + ADP + H+ in the cytosol. Pantothenate Kinase (EC 2.7.1.33), encoded by ERR2221119.contigs.RAST.CDS.726.
- D-4-Phosphopantothenate + ATP + L-cysteine => N-((R)-4-Phosphopantothenoyl)-L-cysteine + AMP + H+ + Diphosphate in the cytosol. Phosphopantothenate-Cysteine Ligase (EC 6.3.2.-, 6.3.2.5), encoded by ERR2221119.contigs.RAST.CDS.2508.
- N-((R)-4-Phosphopantothenoyl)-L-cysteine + H+ => CO2 + Pantetheine 4-phosphate in the cytosol. Phosphopantothenoylcysteine Decarboxylase (EC 4.1.1.36), encoded by ERR2221119.contigs.RAST.CDS.2508 and ERR2221119.contigs.RAST.CDS.2508.
- ATP + H+ + Pantetheine 4-phosphate => Dephospho-CoA + Diphosphate in the cytosol. Phosphopantetheine Adenylyltransferase (Ec 2.7.7.3), encoded by ERR2221119.contigs.RAST.CDS.2527.
- ATP + Dephospho-CoA => ADP + CoA + H+ in the cytosol. Dephospho Coenzyme A Kinase (EC 2.7.1.24), encoded by ERR2221119.contigs.RAST.CDS.1720.
- D-4-Phosphopantothenate + CTP + L-cysteine => N-((R)-4-Phosphopantothenoyl)-L-cysteine + CMP + H+ + Diphosphate in the cytosol. (R)-4-Phosphopantothenate:L-Cysteine Ligase Ec:6.3.2.5, encoded by ERR2221119.contigs.RAST.CDS.2508.

Subsystem: CoA synthesis